Propanoate degradation in Geomesophilobacter sediminis

Class: Organic acid metabolism. Proteins placed by automatic annotation (unreviewed entries).

Member: aconitate hydratase (EC 4.2.1.3); 2-methylisocitrate dehydratase (EC 4.2.1.99). Genes: acnB (JFN93_22555, A0A8J7SAX7)
  citrate = D-threo-isocitrate [RHEA:10336]
  (2S,3R)-3-hydroxybutane-1,2,3-tricarboxylate = 2-methyl-cis-aconitate + H2O [RHEA:17941]
